Chromatin organisation > DNA methylation > RNA-directed DNA methylation (RdDM) pathway > regulatory protein (IDN/IDP)
Petunia axillaris, MapMan bin assignment (PLAZA 5.0)

Identifier: 12.5.1.4
Parent bin: Chromatin organisation > DNA methylation > RNA-directed DNA methylation (RdDM) pathway

Genes assigned to this bin (6):
Peaxi162Scf00332g00429, Peaxi162Scf00498g00445, Peaxi162Scf00658g00840, Peaxi162Scf00774g00120, Peaxi162Scf00835g00112, Peaxi162Scf00886g00015
